UDP-alpha-D-xylose biosynthesis in Siphonobacter aquaeclarae

Class: Nucleotide-sugar biosynthesis. Proteins placed by automatic annotation (unreviewed entries).

Other members. Genes: SAMN04488090_1120 (A0A1G9KRU6)
